3',5'-cyclic AMP degradation in Herpetotheres cachinnans

Class: Purine metabolism. Proteins placed by automatic annotation (unreviewed entries).

Sub-pathway: AMP from 3',5'-cyclic AMP
Step 1 of 1: 3',5'-cyclic-AMP phosphodiesterase (EC 3.1.4.53). Genes: Pde4d_0 (HERCAC_R09820, A0A7L0GCB2), Pde8b (HERCAC_R03668, A0A7L0GVU4), Pde4d_1 (HERCAC_R04052, A0A7L0H519)
  3',5'-cyclic AMP + H2O = AMP + H(+) [RHEA:25277]
